# Toll-like receptor signaling pathway - Cricetulus griseus (Chinese hamster)
KEGG pathway cge04620
Organism: Cricetulus griseus (Chinese hamster) (Eukaryotes > Animals > Mammals > Rodents)
The steps and any description are KEGG's general ones. This genome's genes are matched to them by orthology.
Class: Organismal Systems > Immune system

Specific families of pattern recognition receptors are responsible for detecting microbial pathogens and generating innate immune responses. Toll-like receptors (TLRs) are membrane-bound receptors identified as homologs of Toll in Drosophila. Mammalian TLRs are expressed on innate immune cells, such as macrophages and dendritic cells, and respond to the membrane components of Gram-positive or Gram-negative bacteria. Pathogen recognition by TLRs provokes rapid activation of innate immunity by inducing production of proinflammatory cytokines and upregulation of costimulatory molecules. TLR signaling pathways are separated into two groups: a MyD88-dependent pathway that leads to the production of proinflammatory cytokines with quick activation of NF-{kappa}B and MAPK, and a MyD88-independent pathway associated with the induction of IFN-beta and IFN-inducible genes, and maturation of dendritic cells with slow activation of NF-{kappa}B and MAPK.

Interactions and regulation (reference wiring, genes placed by orthology)
* Tlr1 binds Tlr2.
* Tlr2 activates Rac1/113837706 [RAC1] and the complex of Myd88 + Tollip + Tirap.
* Rac1/113837706 [RAC1] activates Pik3ca group (Pik3ca, Pik3cb, Pik3cd, Pik3r1, Pik3r2, 100774067 [PIK3R1_2_3]).
* Pik3ca group indirectly activates Akt3/Akt2/Akt1.
* Akt3/Akt2/Akt1 indirectly activates Nfkb1/Rela.
* Nfkb1/Rela induces expression of Tnf, Il1b, Il6, Il12a/Il12b, Ccl5, 100770184 [CCL3] and 100770471 [CCL4].
* Ly96 binds Tlr4.
* Tlr4 activates Myd88 and Ticam2.
* Ticam2 activates Ticam1.
* Ticam1 activates Traf3 and the complex of Traf6 + Ripk1.
* The complex of Traf6 + Ripk1 activates Map3k7.
* Map3k7 activates Ikbkb, Map2k3/100771767 [MAP2K6] and Map2k4/Map2k7 by phosphorylation.
* Ikbkb phosphorylates Nfkbia.
* Nfkbia inhibits Nfkb1/Rela.
* Map2k4/Map2k7 phosphorylates Mapk9/Mapk8/100754361 [JNK].
* Mapk9/Mapk8/100754361 [JNK] phosphorylates Fos/113834001 [JUN].
* Fos/113834001 [JUN] induces expression of Tnf, Il1b, Il6, Il12a/Il12b, Ccl5, 100770184 [CCL3] and 100770471 [CCL4].
* Map2k3/100771767 [MAP2K6] phosphorylates Mapk14 group (Mapk14, Mapk12, Mapk11, Mapk13).
* Mapk14 group activates Fos/113834001 [JUN].
* Traf3 activates the complex of 100770091 [TBK1] + Ikbke.
* The complex of 100770091 [TBK1] + Ikbke activates Irf7 and Irf3 by phosphorylation.
* Irf7 induces expression of 100750635 [IFNA] group (100750635 [IFNA], 100750928 [IFNA], 100751221 [IFNA], 100759741 [IFNA], 100760028 [IFNA], 100760323 [IFNA], 100760616 [IFNA], 100762064 [IFNA], 100762655 [IFNA], 100763520 [IFNA], 100765269 [IFNA], 100765849 [IFNA], 100766144 [IFNA], 100766726 [IFNA], 100769352 [IFNA], 100769640 [IFNA]) and Ifnb1.
* Irf3 induces expression of Cd40, Cd80, Cd86, Ifnb1, Cxcl10, Cxcl11 and Cxcl9.
* Myd88 activates the complex of Irak1 + Irak4 and Fadd.
* Fadd activates Casp8.
* The complex of Irak1 + Irak4 activates Traf6.
* Traf6 activates Map3k7 and Irf5.
* Irf5 induces expression of Tnf, Il1b, Il6, Il12a/Il12b, Ccl5, 100770184 [CCL3], 100750635 [IFNA] group and Ifnb1.
* Irf5 is linked to 100770471 [CCL4] (relation type not given).
* Tlr6 binds Tlr2.
* Cd14 activates Tlr4.
* The complex of Myd88 + Tirap activates Traf6.
* Tab1 binds Tab2 and Map3k7.
* The complex of Ikbkb + Chuk + Ikbkg activates Nfkb1.
* Tlr5 activates Myd88.
* Ripk1 inhibits Traf6.
* Map3k8 inhibits Nfkb1.
* Map3k8 phosphorylates Map2k1 group (Map2k1, Map2k2, 103158537 [MAP2K1], 113835540 [MAP2K1]).
* Map2k1 group phosphorylates Mapk3/Mapk1.
* Mapk3/Mapk1 activates Fos/113834001 [JUN].
* Tlr3 activates Ticam1.
* Tlr7/Tlr8 binds Myd88.
* Myd88 activates Irak1.
* Irak4 binds Traf6.
* Irak4 activates Irak1 by phosphorylation.
* Irak1 activates Irf7 by phosphorylation.
* Traf6 activates Irf7 by phosphorylation.
* Spp1 activates Irf7.
* Chuk phosphorylates Irf7.
* 100750635 [IFNA] group activates Ifnar1/100768006 [IFNAR2].
* Ifnar1/100768006 [IFNAR2] activates Jak1 and Tyk2.
* Tyk2 activates the complex of Irf9 + Stat2 + Stat1.
* The complex of Irf9 + Stat2 + Stat1 induces expression of Cxcl10 and Cxcl11.
* Jak1 activates the complex of Irf9 + Stat2 + Stat1.
* Ifnb1 activates Ifnar1/100768006 [IFNAR2].
* Stat1 induces expression of Cxcl9.

Genes
* Pik3ca (100689251): phosphatidylinositol 4,5-bisphosphate 3-kinase catalytic subunit alpha isoform isoform X1 [K00922; EC 2.7.1.153]
* Pik3cb (100689252): phosphatidylinositol 4,5-bisphosphate 3-kinase catalytic subunit beta isoform isoform X2 [K00922; EC 2.7.1.153]
* Pik3cd (100769225): phosphatidylinositol 4,5-bisphosphate 3-kinase catalytic subunit delta isoform isoform X2 [K00922; EC 2.7.1.153]
* Ctsk (100765407): cathepsin K isoform X1 [K01371; EC 3.4.22.38]
* Fadd (100774599): FAS-associated death domain protein isoform X1 [K02373]
* Nfkb1 (100770607): nuclear factor NF-kappa-B p105 subunit isoform X3 [K02580]
* Pik3r1 (100750761): phosphatidylinositol 3-kinase regulatory subunit alpha isoform X1 [K02649]
* Pik3r2 (100771181): phosphatidylinositol 3-kinase regulatory subunit beta isoform X2 [K02649]
* 100774067: phosphatidylinositol 3-kinase regulatory subunit gamma isoform X1 [K02649]
* Ripk1 (100761116): receptor-interacting serine/threonine-protein kinase 1 [K02861; EC 2.7.11.1]
* Tnf (100764780): tumor necrosis factor isoform X1 [K03156]
* Cd40 (100770242): tumor necrosis factor receptor superfamily member 5 isoform X1 [K03160]
* Traf3 (100756323): TNF receptor-associated factor 3 isoform X1 [K03174]
* Traf6 (100753700): TNF receptor-associated factor 6 [K03175; EC 2.3.2.27]
* Map2k1 (100689403): dual specificity mitogen-activated protein kinase kinase 1 [K04368; EC 2.7.12.2]
* 103158537: Unknown dual specificity mitogen-activated protein kinase kinase 1-like isoform X2 [K04368; EC 2.7.12.2]
* 113835540: dual specificity mitogen-activated protein kinase kinase 1-like isoform X1 [K04368; EC 2.7.12.2]
* Map2k2 (100774204): dual specificity mitogen-activated protein kinase kinase 2 isoform X2 [K04369; EC 2.7.12.2]
* Mapk3 (100753149): mitogen-activated protein kinase 3 isoform X2 [K04371; EC 2.7.11.24]
* Mapk1 (100759514): mitogen-activated protein kinase 1 isoform X2 [K04371; EC 2.7.11.24]
* Fos (100689418): proto-oncogene c-Fos [K04379]
* Cd14 (100757057): monocyte differentiation antigen CD14 [K04391]
* Rac1 (100756792): ras-related C3 botulinum toxin substrate 1 isoform X1 [K04392]
* 113837706: ras-related C3 botulinum toxin substrate 1-like [K04392]
* Casp8 (100689369): caspase-8 [K04398; EC 3.4.22.61]
* Tab1 (100771613): TGF-beta-activated kinase 1 and MAP3K7-binding protein 1 [K04403]
* Tab2 (100759882): TGF-beta-activated kinase 1 and MAP3K7-binding protein 2 [K04404]
* Map3k8 (100759538): mitogen-activated protein kinase kinase kinase 8 [K04415; EC 2.7.11.25]
* Map3k7 (100774341): mitogen-activated protein kinase kinase kinase 7 isoform X2 [K04427; EC 2.7.11.25]
* Map2k4 (100770977): dual specificity mitogen-activated protein kinase kinase 4 isoform X2 [K04430; EC 2.7.12.2]
* Map2k7 (100754421): dual specificity mitogen-activated protein kinase kinase 7 isoform X3 [K04431; EC 2.7.12.2]
* Map2k3 (100756793): dual specificity mitogen-activated protein kinase kinase 3 isoform X3 [K04432; EC 2.7.12.2]
* 100771767: dual specificity mitogen-activated protein kinase kinase 6 [K04433; EC 2.7.12.2]
* 100754361: mitogen-activated protein kinase 10 isoform X5 [K04440; EC 2.7.11.24]
* Mapk9 (100764964): mitogen-activated protein kinase 9 isoform X1 [K04440; EC 2.7.11.24]
* Mapk8 (100771734): mitogen-activated protein kinase 8 isoform X1 [K04440; EC 2.7.11.24]
* Mapk14 (100689104): mitogen-activated protein kinase 14 isoform X3 [K04441; EC 2.7.11.24]
* Mapk12 (100754042): mitogen-activated protein kinase 12 isoform X1 [K04441; EC 2.7.11.24]
* Mapk11 (100759172): mitogen-activated protein kinase 11 isoform X2 [K04441; EC 2.7.11.24]
* Mapk13 (100763519): mitogen-activated protein kinase 13 isoform X2 [K04441; EC 2.7.11.24]
* 113834001: transcription factor AP-1 [K04448]
* Akt3 (100752454): RAC-gamma serine/threonine-protein kinase [K04456; EC 2.7.11.1]
* Akt2 (100768351): RAC-beta serine/threonine-protein kinase isoform X2 [K04456; EC 2.7.11.1]
* Akt1 (100769460): RAC-alpha serine/threonine-protein kinase isoform X2 [K04456; EC 2.7.11.1]
* Chuk (100754432): inhibitor of nuclear factor kappa-B kinase subunit alpha isoform X5 [K04467; EC 2.7.11.10]
* Il1b (100775079): interleukin-1 beta [K04519]
* Irf9 (100760392): interferon regulatory factor 9 isoform X1 [K04693]
* Myd88 (100775060): myeloid differentiation primary response protein MyD88 [K04729]
* Irak1 (100773909): interleukin-1 receptor-associated kinase 1 isoform X6 [K04730; EC 2.7.11.1]
* Irak4 (100751891): interleukin-1 receptor-associated kinase 4 isoform X1 [K04733; EC 2.7.11.1]
* Nfkbia (100754153): NF-kappa-B inhibitor alpha isoform X2 [K04734]
* Rela (100763542): transcription factor p65 isoform X4 [K04735]
* Ifnar1 (100768581): interferon alpha/beta receptor 1 isoform X2 [K05130]
* 100768006: interferon alpha/beta receptor 2 isoform X4 [K05131]
* Tlr1 (100759973): toll-like receptor 1 [K05398]
* Lbp (100759867): lipopolysaccharide-binding protein [K05399]
* Ly96 (100689342): lymphocyte antigen 96 precursor [K05400]
* Tlr3 (100750454): toll-like receptor 3 [K05401]
* Tollip (100768283): toll-interacting protein [K05402]
* Tirap (100757985): toll/interleukin-1 receptor domain-containing adapter protein isoform X1 [K05403]
* Tlr7 (100767608): toll-like receptor 7 isoform X2 [K05404]
* Il6 (100689186): interleukin-6 [K05405]
* Il12a (100760602): interleukin-12 subunit alpha [K05406]
* 100770184: C-C motif chemokine 3 [K05408]
* Ticam2 (100758290): TIR domain-containing adapter molecule 2 [K05409]
* 100770091: serine/threonine-protein kinase TBK1 isoform X3 [K05410; EC 2.7.11.10]
* Irf3 (100765676): interferon regulatory factor 3 isoform X1 [K05411]
* Cd80 (100760030): T-lymphocyte activation antigen CD80 [K05412]
* Cd86 (100769382): T-lymphocyte activation antigen CD86 isoform X2 [K05413]
* 100750635: interferon alpha-12 [K05414]
* 100750928: interferon alpha-2-like [K05414]
* 100751221: interferon alpha-12 [K05414]
* 100759741: interferon alpha-12 [K05414]
* 100760028: interferon alpha-12 [K05414]
* 100760323: interferon alpha-12 [K05414]
* 100760616: interferon alpha-9 isoform X2 [K05414]
* 100762064: interferon alpha-12 [K05414]
* 100762655: interferon alpha-9 [K05414]
* 100763520: interferon alpha-3 [K05414]
* 100765269: interferon alpha-9 [K05414]
* 100765849: interferon alpha-12 [K05414]
* 100766144: interferon alpha-12 [K05414]
* 100766726: interferon alpha-12 [K05414]
* 100769352: interferon alpha-12 [K05414]
* 100769640: interferon alpha-9 [K05414]
* Ifnb1 (103160615): interferon beta [K05415]
* Cxcl9 (100770763): C-X-C motif chemokine 9 [K05416]
* Il12b (100764758): interleukin-12 subunit beta [K05425]
* Ticam1 (100769672): TIR domain-containing adapter molecule 1 [K05842]
* Spp1 (100769547): osteopontin isoform X2 [K06250]
* Ikbkb (100750488): inhibitor of nuclear factor kappa-B kinase subunit beta isoform X1 [K07209; EC 2.7.11.10]
* Ikbkg (100759762): NF-kappa-B essential modulator isoform X6 [K07210]
* Ikbke (100761646): inhibitor of nuclear factor kappa-B kinase subunit epsilon isoform X11 [K07211; EC 2.7.11.10]
* Irf5 (100753482): interferon regulatory factor 5 isoform X2 [K09446]
* Irf7 (100755889): interferon regulatory factor 7 isoform X1 [K09447]
* Tlr2 (100771475): LOW QUALITY PROTEIN: toll-like receptor 2 [K10159]
* Tlr4 (100689329): toll-like receptor 4 precursor [K10160]
* Tlr5 (100772103): toll-like receptor 5 [K10168]
* Tlr6 (100689185): toll-like receptor 6 isoform X1 [K10169]
* Tlr8 (100767319): toll-like receptor 8 [K10170]
* Jak1 (100754824): tyrosine-protein kinase JAK1 isoform X1 [K11217; EC 2.7.10.2]
* Tyk2 (100760469): non-receptor tyrosine-protein kinase TYK2 isoform X1 [K11219; EC 2.7.10.2]
* Stat1 (100755609): signal transducer and activator of transcription 1-alpha/beta isoform X1 [K11220]
* Stat2 (100764772): signal transducer and activator of transcription 2 isoform X1 [K11221]
* Ccl5 (100773745): C-C motif chemokine 5 [K12499]
* Cxcl10 (100770195): C-X-C motif chemokine 10 [K12671]
* Cxcl11 (100771051): C-X-C motif chemokine 11 [K12672]
* 100770471: C-C motif chemokine 4 isoform X1 [K12964]
